# Cellular respiration > tricarboxylic acid cycle > succinate dehydrogenase complex > components > membrane-anchor component SDH4

Organism: Oryza sativa ssp. indica
Source: MapMan bin assignment (PLAZA 5.0)

Genes assigned to this bin (2):
- OsR498G0102655800.01
- OsR498G0510698400.01

Identifier: 2.3.6.1.4
Parent bin: Cellular respiration > tricarboxylic acid cycle > succinate dehydrogenase complex > components
